# A0A8I5ZRM8
Organism: Rattus norvegicus (translated from human by orthology)
Evidence: text mining, prediction, high-throughput screens or automatic expansion of pathway diagrams; not curated as such by hand
Identifier: A0A8I5ZRM8

Text-mined or predicted regulation:
1. Transcription factors without a cited paper, each regulates transcription of A0A8I5ZRM8: A0A8I5ZMQ8, A6IHU9, Egr1, Tal1 [PAZAR, DoRothEA confidence D]; Ep300, Spi1 [ENCODE-distal]